L-proline biosynthesis in Corynebacterium alimapuense

Class: Amino-acid biosynthesis. Proteins placed by automatic annotation (unreviewed entries).

Sub-pathway: L-glutamate 5-semialdehyde from L-glutamate
Step 1 of 2: glutamate 5-kinase (EC 2.7.2.11). Genes: proB (C5L39_04640, A0A3M8KBM5)
  L-glutamate + ATP = L-glutamyl 5-phosphate + ADP [RHEA:14877]
Step 2 of 2: glutamate-5-semialdehyde dehydrogenase (EC 1.2.1.41). Genes: proA (C5L39_04635, A0A3M8K8T3)
  L-glutamate 5-semialdehyde + phosphate + NADP(+) = L-glutamyl 5-phosphate + NADPH + H(+) [RHEA:19541]

Sub-pathway: L-proline from L-glutamate 5-semialdehyde
Step 1 of 1: pyrroline-5-carboxylate reductase (EC 1.5.1.2). Genes: proC (C5L39_06670, A0A3M8K7E6)
  L-proline + NADP(+) = (S)-1-pyrroline-5-carboxylate + NADPH + 2 H(+) [RHEA:14109]
  L-proline + NAD(+) = (S)-1-pyrroline-5-carboxylate + NADH + 2 H(+) [RHEA:14105]
